Organism: Homo sapiens
Evidence: text mining, prediction, high-throughput screens or automatic expansion of pathway diagrams; not curated as such by hand

Text-mined or predicted regulation:
1. Transcription factors without a cited paper, each regulates transcription of [this gene product]: ATF3, NFE2, USF1, USF2 [ENCODE-proximal]; CEBPA, CTCF, E2F1, E2F4, ESR1, ETS1, FOS, FOXA1, GATA2, GATA3, SPI1, STAT1, TAL1, TFAP2C [PAZAR, DoRothEA confidence D]; EGR1 [ENCODE-proximal, PAZAR, DoRothEA confidence D]; MITF [ARACNe-GTEx, PAZAR, DoRothEA confidence D]; SNAPC4 [ReMap, DoRothEA confidence D]

Target: ATP6V1C1
Identifier: P21283
Protein name: V-type proton ATPase subunit C 1